Inorganic Ion Transport and Metabolism in Siccibacter turicensis LMG 23730
Subsystem of EMBL GEMs Siccibacter turicensis LMG 23730, a genome-scale metabolic model of Siccibacter turicensis LMG 23730. It holds 69 reactions and 62 genes.
The model file names no subsystems; reactions are grouped by the subsystem or pathway that their identifiers have in BiGG, VMH, KEGG or MetaCyc, so a group may be only a fragment of its pathway.

1. Arsenate reductase, EC 1.20.4.1
   Arsenate + 2 Reduced glutathione => Arsenite + Oxidized glutathione + H2O  (cytosol)
   Genes: WP_024548629.1 or (WP_024548438.1 and grxB)

2. Calcium (Ca+2) transport out via proton antiport (periplasm)
   Calcium [cytosol] + H+ [periplasm] => H+ [cytosol] + Calcium [periplasm]
   Genes: chaA

3. Calcium / sodium antiporter (1:1)
   Calcium [cytosol] + Sodium [periplasm] <=> Sodium [cytosol] + Calcium [periplasm]
   Genes: ACVBTP_RS01450

4. Chloride transport out via proton antiport (2:1) (periplasm)
   H+ [cytosol] + 2 Chloride [periplasm] => 2 Chloride [cytosol] + H+ [periplasm]
   Genes: WP_024551105.1

5. Cuprous Oxidase (Cu+1), EC 1.16.3
   4 Cu+ + 4 H+ + O2 => 4 Cu2+ + 2 H2O  (periplasm)
   Genes: WP_024548512.1

6. Copper transport in via permease (no H+)
   Cu2+ [periplasm] => Cu2+ [cytosol]
   Genes: zupT

7. Copper (Cu+2) ABC transporter (periplasm), EC 3.6.3.4
   ATP [cytosol] + Cu2+ [cytosol] + H2O [cytosol] => ADP [cytosol] + H+ [cytosol] + Phosphate [cytosol] + Cu2+ [periplasm]
   Genes: WP_024562688.1

8. Cyanide sulfurtransferase (periplasmic), EC 2.8.1.1
   Hydrogen cyanide + Thiosulfate => H+ + Sulfite + Thiocyanate  (periplasm)

9. Enterochelin Esterase, EC 3.1.1
   Enterochelin + 3 H2O => 3 2,3-dihydroxybenzoylserine + 3 H+  (cytosol)
   Genes: WP_029592698.1

10. FMNH2-dependent monooxygenase, EC 1.14.14.5
   Reduced FMN + Isethionic acid + O2 => FMN + Glycolaldehyde + H+ + H2O + Sulfite  (cytosol)
   Genes: WP_024548713.1

11. FMNH2-dependent monooxygenase (methanesulfonate), EC 1.14.14.5
   Reduced FMN + Methanesulfonate + O2 => Formaldehyde + FMN + H+ + H2O + Sulfite  (cytosol)
   Genes: WP_024548713.1

12. FMNH2-dependent monooxygenase (ethanesulfonate)
   Ethanesulfonate + Reduced FMN + O2 => Acetaldehyde + FMN + H+ + H2O + Sulfite  (cytosol)
   Genes: WP_024548713.1

13. FMNH2-dependent monooxygenase (butanesulfonate), EC 1.14.14.5
   Butanesulfonate + Reduced FMN + O2 => Butanal + FMN + H+ + H2O + Sulfite  (cytosol)
   Genes: WP_024548713.1

14. FMNH2-dependent monooxygenase (sulfoacetate)
   Reduced FMN + O2 + Sulfoacetate => FMN + Glyoxylate + H+ + H2O + Sulfite  (cytosol)
   Genes: WP_024548713.1

15. Ferric 2,3-dihydroxybenzoylserine transport via ABC system (periplasm)
   ATP [cytosol] + H2O [cytosol] + Ferric 2,3-dihydroxybenzoylserine [periplasm] => ADP [cytosol] + Ferric 2,3-dihydroxybenzoylserine [cytosol] + H+ [cytosol] + Phosphate [cytosol]
   Genes: WP_024550840.1 and WP_024550841.1 and fepC and WP_051195560.1

16. Release of Fe(III) from ferric 2,3-dihydroxybenzoylserine
   Ferric 2,3-dihydroxybenzoylserine => 2,3-dihydroxybenzoylserine + Fe3+  (cytosol)

17. Fe-enterobactin transport via ABC system (periplasm), EC 3.6.3.34
   ATP [cytosol] + H2O [cytosol] + Fe-enterobactin [periplasm] => ADP [cytosol] + Fe-enterobactin [cytosol] + H+ [cytosol] + Phosphate [cytosol]
   Genes: WP_024550840.1 and WP_024550841.1 and fepC and WP_051195560.1

18. Enterochelin Esterase (Fe containing)
   Fe-enterobactin + 3 H2O => 3 2,3-dihydroxybenzoylserine + Fe3+ + 3 H+  (cytosol)
   Genes: WP_029592698.1

19. Enterochelin transport (secretion periplasm)
   Enterochelin [periplasm] + H+ [periplasm] => H+ [cytosol] + Enterochelin [extracellular space]
   Genes: WP_024549248.1 or tolC

20. Ferroxamine transport via ABC system (periplasm)
   ATP [cytosol] + H2O [cytosol] + Ferroxamine [periplasm] => ADP [cytosol] + Ferroxamine [cytosol] + H+ [cytosol] + Phosphate [cytosol]
   Genes: WP_024551107.1 and WP_024551108.1 and fhuC

21. Ferroxamine reductase
   FADH2 + 2 Ferroxamine => FAD + 2 Fe2+ + 2 Ferroxamine minus Fe(3) + 2 H+  (cytosol)
   Genes: WP_024548175.1

22. Iron (Fe+2) transport out via proton antiport (periplasm)
   Fe2+ [cytosol] + H+ [periplasm] => H+ [cytosol] + Fe2+ [periplasm]
   Genes: WP_024547480.1

23. Iron (II) transport via ABC system (periplasm)
   ATP [cytosol] + H2O [cytosol] + Fe2+ [periplasm] => ADP [cytosol] + Fe2+ [cytosol] + H+ [cytosol] + Phosphate [cytosol]
   Genes: WP_024548096.1 or WP_029593366.1

24. Iron (II) transport in via proton symport (periplasm)
   Fe2+ [periplasm] + H+ [periplasm] => Fe2+ [cytosol] + H+ [cytosol]
   Genes: ACVBTP_RS09170

25. Iron (+2) transport in via permease (no H+)
   Fe2+ [periplasm] => Fe2+ [cytosol]
   Genes: zupT

26. Ferroxidase, EC 1.16.3.1
   4 Fe2+ + 4 H+ + O2 => 4 Fe3+ + 2 H2O  (periplasm)
   Genes: WP_024548512.1

27. Ferroxamine (minus Fe3) secretion (to periplasm)
   Ferroxamine minus Fe(3) [cytosol] + H+ [periplasm] => H+ [cytosol] + Ferroxamine minus Fe(3) [periplasm]

28. Ferroxamine (minus Fe3) secretion (to extracellular)
   Ferroxamine minus Fe(3) [periplasm] + H+ [periplasm] => H+ [cytosol] + Ferroxamine minus Fe(3) [extracellular space]

29. Ferroxamine reductase
   2 Ferroxamine + Reduced FMN => 2 Fe2+ + 2 Ferroxamine minus Fe(3) + FMN + 2 H+  (cytosol)
   Genes: WP_024548175.1

30. Ferroxamine reductase
   2 Ferroxamine + Reduced riboflavin => 2 Fe2+ + 2 Ferroxamine minus Fe(3) + 2 H+ + Riboflavin  (cytosol)
   Genes: WP_024548175.1

31. Mercury (Hg+2) ABC transporter (periplasm)
   ATP [cytosol] + H2O [cytosol] + Hg2+ [cytosol] => ADP [cytosol] + H+ [cytosol] + Phosphate [cytosol] + Hg2+ [periplasm]
   Genes: WP_024562688.1

32. Mercury (Hg+2) transport out via proton antiport (periplasm)
   Hg2+ [cytosol] + H+ [periplasm] => H+ [cytosol] + Hg2+ [periplasm]
   Genes: WP_024547480.1

33. Magnesium (+2) transport in via diffusion
   Magnesium [periplasm] => Magnesium [cytosol]
   Genes: WP_024548474.1

34. Molybdate transport via ABC system (periplasm), EC 3.6.3.29
   ATP [cytosol] + H2O [cytosol] + Molybdate [periplasm] => ADP [cytosol] + H+ [cytosol] + Molybdate [cytosol] + Phosphate [cytosol]
   Genes: (WP_024548024.1 and modB and WP_024548026.1) or (WP_024547482.1 and cysT and cysW and WP_024549217.1) or (WP_024549214.1 and cysT and cysW and WP_024549217.1)

35. Nitrious oxide transport (diffusion)
   Nitrous oxide [periplasm] <=> Nitrous oxide [cytosol]
   Genes: none (spontaneous)

36. Sodium proton antiporter (H:NA is 1.5) (periplasm)
   2 Sodium [cytosol] + 3 H+ [periplasm] => 3 H+ [cytosol] + 2 Sodium [periplasm]
   Genes: WP_029593021.1

37. Sodium proton antiporter (H:NA is 2) (periplasm)
   Sodium [cytosol] + 2 H+ [periplasm] => 2 H+ [cytosol] + Sodium [periplasm]
   Genes: WP_024550225.1

38. Sodium transport out via proton antiport (cytoplasm to periplasm)
   Sodium [cytosol] + H+ [periplasm] => H+ [cytosol] + Sodium [periplasm]
   Genes: ACVBTP_RS16950 or WP_024548987.1 or WP_024550440.1 or chaA

39. Ammonia reversible transport (periplasm)
   Ammonium [periplasm] <=> Ammonium [cytosol]
   Genes: WP_024549750.1 (can also be spontaneous)

40. NO transport (diffusion)
   Nitric oxide [periplasm] <=> Nitric oxide [cytosol]
   Genes: none (spontaneous)

41. O2 transport via diffusion (periplasm)
   O2 [periplasm] <=> O2 [cytosol]
   Genes: none (spontaneous)

42. Phosphate reversible transport via symport (periplasm)
   H+ [periplasm] + Phosphate [periplasm] <=> H+ [cytosol] + Phosphate [cytosol]
   Genes: WP_024549521.1

43. Phosphate transport via ABC system (uptake, periplasm), EC 3.6.3.27
   ATP [cytosol] + H2O [cytosol] + Phosphate [periplasm] => ADP [cytosol] + H+ [cytosol] + 2 Phosphate [cytosol]
   Genes: WP_024549248.1 and pstC and pstA and WP_024549251.1

44. Salmochelin S4 Fe III transport via ABC system periplasm
   ATP [cytosol] + H2O [cytosol] + Salmochelin-S4-Fe-III [periplasm] => ADP [cytosol] + H+ [cytosol] + Phosphate [cytosol] + Salmochelin-S4-Fe-III [cytosol]
   Genes: WP_024550840.1 and WP_024550841.1 and fepC and WP_051195560.1

45. Salmochelin S4 Fe III reduction Fe III unloading
   Reduced riboflavin + 2 Salmochelin-S4-Fe-III => 2 Fe2+ + 2 H+ + Riboflavin + 2 Salmochelin-S4  (cytosol)

46. Salmochelin S4 transport secretion periplasm
   H+ [periplasm] + Salmochelin-S4 [periplasm] => H+ [cytosol] + Salmochelin-S4 [extracellular space]

47. Sulfate transport in via proton symport (periplasm to cytoplasm)
   H+ [periplasm] + Sulfate [periplasm] => H+ [cytosol] + Sulfate [cytosol]
   Genes: WP_024549798.1

48. Sulfate transport via ABC system (periplasm), EC 3.6.3.25
   ATP [cytosol] + H2O [cytosol] + Sulfate [periplasm] => ADP [cytosol] + H+ [cytosol] + Phosphate [cytosol] + Sulfate [cytosol]
   Genes: (WP_024548024.1 and modB and WP_024548026.1) or (WP_024547482.1 and cysT and cysW and WP_024549217.1) or (WP_024549214.1 and cysT and cysW and WP_024549217.1)

49. Thiosulfate transport via ABC system (periplasm), EC 3.6.3.25
   ATP [cytosol] + H2O [cytosol] + Thiosulfate [periplasm] => ADP [cytosol] + H+ [cytosol] + Phosphate [cytosol] + Thiosulfate [cytosol]
   Genes: (WP_024547482.1 and cysT and cysW and WP_024549217.1) or (WP_024549214.1 and cysT and cysW and WP_024549217.1)

50. Cadmium (Cd+2) ABC transporter (periplasm), EC 3.6.3.46
   ATP [cytosol] + Cadmium [cytosol] + H2O [cytosol] => ADP [cytosol] + H+ [cytosol] + Phosphate [cytosol] + Cadmium [periplasm]
   Genes: WP_024562688.1

51. Cadmium (+2) transport in via permease (no H+)
   Cadmium [periplasm] => Cadmium [cytosol]
   Genes: zupT

52. Cadmium (Cd+2) transport out via proton antiport (periplasm)
   Cadmium [cytosol] + H+ [periplasm] => H+ [cytosol] + Cadmium [periplasm]
   Genes: WP_024547480.1 or WP_024548037.1

53. Cobalt (Co+2) ABC transporter (periplasm)
   ATP [cytosol] + Co2+ [cytosol] + H2O [cytosol] => ADP [cytosol] + H+ [cytosol] + Phosphate [cytosol] + Co2+ [periplasm]
   Genes: WP_024562688.1

54. Cobalt transport in via permease (no H+)
   Co2+ [periplasm] => Co2+ [cytosol]
   Genes: WP_024548474.1 or zupT

55. Cobalt (Co+2) transport out via proton antiport (periplasm)
   Co2+ [cytosol] + H+ [periplasm] => H+ [cytosol] + Co2+ [periplasm]
   Genes: WP_024547480.1 or WP_024548037.1

56. Potassium ABC transporter (periplasm), EC 3.6.3.12
   ATP [cytosol] + H2O [cytosol] + Potassium [periplasm] => ADP [cytosol] + H+ [cytosol] + Potassium [cytosol] + Phosphate [cytosol]
   Genes: (WP_024550980.1 and WP_024562610.1 and WP_024562611.1) or (WP_024550980.1 and WP_024562610.1 and WP_024562611.1 and kdpF)

57. Potassium transport out via proton antiport (periplasm)
   Potassium [cytosol] + H+ [periplasm] => H+ [cytosol] + Potassium [periplasm]
   Genes: ACVBTP_RS16950 or kefB or WP_024549599.1 or WP_024550440.1 or WP_024550447.1 or chaA

58. Potassium transport in via proton symport (periplasm)
   H+ [periplasm] + Potassium [periplasm] => H+ [cytosol] + Potassium [cytosol]
   Genes: kup or trkA or (WP_024547557.1 and trkA) or (WP_024549039.1 and trkA) or (WP_024547557.1 and WP_024549039.1 and trkA)

59. Manganese (Mn+2) transport out via proton antiport (periplasm)
   Mn2+ [cytosol] + H+ [periplasm] => H+ [cytosol] + Mn2+ [periplasm]
   Genes: WP_024547480.1 or WP_024548037.1

60. Manganese transport in via permease (no H+)
   Mn2+ [periplasm] => Mn2+ [cytosol]
   Genes: zupT

61. Nickle (Ni+2) ABC transporter (periplasm), EC 3.6.3.24
   ATP [cytosol] + H2O [cytosol] + Nickel [cytosol] => ADP [cytosol] + H+ [cytosol] + Phosphate [cytosol] + Nickel [periplasm]
   Genes: WP_024562688.1

62. Nickel (+2) transport in via permease (no H+)
   Nickel [periplasm] => Nickel [cytosol]
   Genes: WP_024548474.1

63. Nickle (Ni+2) transport out via proton antiport (periplasm)
   Nickel [cytosol] + H+ [periplasm] => H+ [cytosol] + Nickel [periplasm]
   Genes: WP_024547480.1 or WP_024548037.1

64. Nitrite transport in via proton symport, reversible (periplasm)
   H+ [periplasm] + Nitrite [periplasm] <=> H+ [cytosol] + Nitrite [cytosol]
   Genes: ACVBTP_RS12490 or WP_024550466.1

65. Nitrate transport in via nitrite antiport (periplasm)
   Nitrite [cytosol] + Nitrate [periplasm] => Nitrate [cytosol] + Nitrite [periplasm]
   Genes: ACVBTP_RS12490

66. Zinc (Zn+2) ABC transporter, efflux (periplasm), EC 3.6.3.5
   ATP [cytosol] + H2O [cytosol] + Zinc [cytosol] => ADP [cytosol] + H+ [cytosol] + Phosphate [cytosol] + Zinc [periplasm]
   Genes: WP_024562688.1

67. Zinc transport in via permease (no H+)
   Zinc [periplasm] => Zinc [cytosol]
   Genes: zupT

68. Zinc (Zn+2) transport out via proton antiport (periplasm)
   Zinc [cytosol] + H+ [periplasm] => H+ [cytosol] + Zinc [periplasm]
   Genes: WP_024547480.1 or WP_024548037.1

69. Zinc (Zn+2) transport via ABC system (periplasm), EC 3.6.3.5
   ATP [cytosol] + H2O [cytosol] + Zinc [periplasm] => ADP [cytosol] + H+ [cytosol] + Phosphate [cytosol] + Zinc [cytosol]
   Genes: znuC and WP_024549308.1 and WP_081706731.1